RNA processing > RNA modification > tRNA methylation > tRNA guanosine-methyltransferase (TRM3)
Setaria viridis, MapMan bin assignment (PLAZA 5.0)

Identifier: 16.5.7.8
Parent bin: RNA processing > RNA modification > tRNA methylation

Genes assigned to this bin (1):
- LOC117837489 (uncharacterized LOC117837489)
